IMP biosynthesis via de novo pathway in Absicoccus porci

Class: Purine metabolism. Proteins placed by automatic annotation (unreviewed entries).

Sub-pathway: IMP from 5-formamido-1-(5-phospho-D-ribosyl)imidazole-4-carboxamide
Step 1 of 1: IMP cyclohydrolase (EC 3.5.4.10); phosphoribosylaminoimidazolecarboxamide formyltransferase (EC 2.1.2.3). Genes: purH (EDX97_07345, A0A3N0I104)
  IMP + H2O = 5-formamido-1-(5-phospho-D-ribosyl)imidazole-4-carboxamide [RHEA:18445]
  (6R)-10-formyltetrahydrofolate + 5-amino-1-(5-phospho-beta-D-ribosyl)imidazole-4-carboxamide = 5-formamido-1-(5-phospho-D-ribosyl)imidazole-4-carboxamide + (6S)-5,6,7,8-tetrahydrofolate [RHEA:22192]

Sub-pathway: N(1)-(5-phospho-D-ribosyl)glycinamide from 5-phospho-alpha-D-ribose 1-diphosphate
Step 1 of 2: amidophosphoribosyltransferase (EC 2.4.2.14). Genes: purF (EDX97_01130, A0A3N0I2G6)
  5-phospho-beta-D-ribosylamine + L-glutamate + diphosphate = 5-phospho-alpha-D-ribose 1-diphosphate + L-glutamine + H2O [RHEA:14905]
Step 2 of 2: phosphoribosylamine--glycine ligase (EC 6.3.4.13). Genes: purD (EDX97_07505, A0A3N0I132)
  5-phospho-beta-D-ribosylamine + glycine + ATP = N(1)-(5-phospho-beta-D-ribosyl)glycinamide + ADP + phosphate + H(+) [RHEA:17453]

Sub-pathway: N(2)-formyl-N(1)-(5-phospho-D-ribosyl)glycinamide from N(1)-(5-phospho-D-ribosyl)glycinamide (10-formyl THF route)
Step 1 of 1: phosphoribosylglycinamide formyltransferase 1 (EC 2.1.2.2). Genes: purN (EDX97_07340, A0A3N0I110)
  N(1)-(5-phospho-beta-D-ribosyl)glycinamide + (6R)-10-formyltetrahydrofolate = N(2)-formyl-N(1)-(5-phospho-beta-D-ribosyl)glycinamide + (6S)-5,6,7,8-tetrahydrofolate + H(+) [RHEA:15053]

Sub-pathway: 5-amino-1-(5-phospho-D-ribosyl)imidazole from N(2)-formyl-N(1)-(5-phospho-D-ribosyl)glycinamide
Step 2 of 2: phosphoribosylformylglycinamidine cyclo-ligase (EC 6.3.3.1). Genes: purM (EDX97_07335, A0A3N0I1Y5)
  2-formamido-N(1)-(5-O-phospho-beta-D-ribosyl)acetamidine + ATP = 5-amino-1-(5-phospho-beta-D-ribosyl)imidazole + ADP + phosphate + H(+) [RHEA:23032]

Sub-pathway: 5-amino-1-(5-phospho-D-ribosyl)imidazole-4-carboxylate from 5-amino-1-(5-phospho-D-ribosyl)imidazole (N5-CAIR route)
Step 2 of 2: 5-(carboxyamino)imidazole ribonucleotide mutase (EC 5.4.99.18). Genes: purE (EDX97_07325, A0A3N0I0Q9)
  5-carboxyamino-1-(5-phospho-D-ribosyl)imidazole + H(+) = 5-amino-1-(5-phospho-D-ribosyl)imidazole-4-carboxylate [RHEA:13193]

Sub-pathway: 5-amino-1-(5-phospho-D-ribosyl)imidazole-4-carboxamide from 5-amino-1-(5-phospho-D-ribosyl)imidazole-4-carboxylate
Step 1 of 2: phosphoribosylaminoimidazolesuccinocarboxamide synthase (EC 6.3.2.6). Genes: purC (EDX97_06800, A0A3N0I150)
  5-amino-1-(5-phospho-D-ribosyl)imidazole-4-carboxylate + L-aspartate + ATP = (2S)-2-[5-amino-1-(5-phospho-beta-D-ribosyl)imidazole-4-carboxamido]succinate + ADP + phosphate + 2 H(+) [RHEA:22628]
Step 2 of 2: adenylosuccinate lyase (EC 4.3.2.2). Genes: EDX97_03330 (A0A3N0I5K8)
  N(6)-(1,2-dicarboxyethyl)-AMP = fumarate + AMP [RHEA:16853]
  (2S)-2-[5-amino-1-(5-phospho-beta-D-ribosyl)imidazole-4-carboxamido]succinate = 5-amino-1-(5-phospho-beta-D-ribosyl)imidazole-4-carboxamide + fumarate [RHEA:23920]
